Organism: Heterostelium album PN500. Proteins placed by automatic annotation (unreviewed entries).

Sub-pathway: selenocysteinyl-tRNA(Sec) from L-seryl-tRNA(Sec) (archaeal/eukaryal route)
Step 2 of 2: O-phospho-L-seryl-tRNA(Sec):L-selenocysteinyl-tRNA synthase (EC 2.9.1.2). Genes: sepsecs (PPL_08946, D3BK65)
  O-phospho-L-seryl-tRNA(Sec) + selenophosphate + H2O = L-selenocysteinyl-tRNA(Sec) + 2 phosphate [RHEA:25041]

Pathway: selenocysteinyl-tRNA(Sec) biosynthesis (aminoacyl-trna biosynthesis) in Heterostelium album PN500.
